One subsystem of AGORA2 Lachnospiraceae nov ERR1022386, a genome-scale metabolic model of Lachnospiraceae nov ERR1022386, version 2.01: 4 reactions and 4 genes.
Reactions are grouped by the subsystem they have in other AGORA2 strains.

1. Acetyl Coenzyme A C-Acetyltransferase, EC 2.3.1.9
   2 Acetyl-CoA <-> Acetoacetyl-CoA + CoA  (cytoplasm)
   Genes: ERR1022386.contigs.RAST.CDS.805 or ERR1022386.contigs.RAST.CDS.1985 or ERR1022386.contigs.RAST.CDS.805 or ERR1022386.contigs.RAST.CDS.1985

2. tryptophan synthase (indoleglycerol phosphate), EC 4.2.1.20
   C-(3-Indolyl)-glycerol 3-phosphate + L-serine -> Glyceraldehyde 3-phosphate + H2O + L-tryptophan  (cytoplasm)
   Genes: ERR1022386.contigs.RAST.CDS.3276 and ERR1022386.contigs.RAST.CDS.3275

3. (1S,2R)-1-C-(indol-3-yl)glycerol 3-phosphate, EC 4.2.1.20
   C-(3-Indolyl)-glycerol 3-phosphate <-> Glyceraldehyde 3-phosphate + Indole  (cytoplasm)
   Genes: ERR1022386.contigs.RAST.CDS.3275 and ERR1022386.contigs.RAST.CDS.3276

4. tryptophan synthase (indole), EC 4.2.1.122, 4.2.1.20
   Indole + L-serine -> H2O + L-tryptophan  (cytoplasm)
   Genes: ERR1022386.contigs.RAST.CDS.3276 and ERR1022386.contigs.RAST.CDS.3275

Genes: ERR1022386.contigs.RAST.CDS.805, ERR1022386.contigs.RAST.CDS.1985, ERR1022386.contigs.RAST.CDS.3276, ERR1022386.contigs.RAST.CDS.3275

Subsystem: Tryptophan metabolism